One subsystem of AGORA2 Enterococcus asini ATCC 700915, a genome-scale metabolic model of Enterococcus asini ATCC 700915, version 2.01: 7 reactions and 5 genes.

1. 5aizc decarboxylase, EC 4.1.1.21
   5-amino-1-(5-phospho-D-ribosyl)imidazole-4-carboxylate + H+ => 5-amino-1-(5-phospho-D-ribosyl)imidazole + CO2  (cytosol)
   Genes: (g.30358.CDS.2247 and g.30358.CDS.2203) or g.30358.CDS.2203 or g.30358.CDS.2247

2. Purine-Nucleoside Phosphorylase (Deoxyadenosine), EC 2.4.2.1
   2-deoxyadenosine + phosphate <=> 2-Deoxy-D-ribose 1-phosphate + Adenine  (cytosol)
   Genes: g.30358.CDS.126 or g.30358.CDS.285

3. Purine-Nucleoside Phosphorylase (Deoxyguanosine), EC 2.4.2.1, 2.4.2.4
   Deoxyguanosine + phosphate <=> 2-Deoxy-D-ribose 1-phosphate + Guanine  (cytosol)
   Genes: g.30358.CDS.126 or g.30358.CDS.285

4. Purine-Nucleoside Phosphorylase (Deoxyinosine), EC 2.4.2.1, 2.4.2.4
   Deoxyinosine + phosphate <=> 2-Deoxy-D-ribose 1-phosphate + Hypoxanthine  (cytosol)
   Genes: g.30358.CDS.126 or g.30358.CDS.285

5. Purine-Nucleoside Phosphorylase (Inosine), EC 2.4.2.1, 2.4.2.15
   Inosine + phosphate <=> Hypoxanthine + alpha-D-Ribose 1-phosphate  (cytosol)
   Genes: g.30358.CDS.126 or g.30358.CDS.285

6. Purine-Nucleoside Phosphorylase (Guanosine), EC 2.4.2.1, 2.4.2.15
   Guanosine + phosphate <=> Guanine + alpha-D-Ribose 1-phosphate  (cytosol)
   Genes: g.30358.CDS.126 or g.30358.CDS.285

7. xanthine phosphoribosyltransferase, EC 2.4.2.22, 2.4.2.8
   5-Phospho-alpha-D-ribose 1-diphosphate + Xanthine => Diphosphate + Xanthosine 5-phosphate  (cytosol)
   Genes: 1158606.4.2221.peg

Genes: g.30358.CDS.2247, g.30358.CDS.2203, g.30358.CDS.126, g.30358.CDS.285, 1158606.4.2221.peg

Subsystem: Purine catabolism